Glycerophospholipid metabolism in Thiorhodovibrio frisius

Class: Membrane lipid metabolism. Proteins placed by automatic annotation (unreviewed entries).

Member: glycerol-3-phosphate dehydrogenase [NAD(P)(+)] (EC 1.1.1.94); glycerol-3-phosphate dehydrogenase (NAD(+)) (EC 1.1.1.8). Genes: gpsA (Thi970DRAFT_02334, H8YZF9)
  sn-glycerol 3-phosphate + NAD(+) = dihydroxyacetone phosphate + NADH + H(+) [RHEA:11092]
  sn-glycerol 3-phosphate + NADP(+) = dihydroxyacetone phosphate + NADPH + H(+) [RHEA:11096]
